Pathway: Amyotrophic lateral sclerosis - Loxodonta africana (African savanna elephant)
KEGG pathway lav05014
Organism: Loxodonta africana (African savanna elephant) (Eukaryotes > Animals > Mammals > Proboscidea)
Genes are placed on KEGG's reference pathway by orthology. The organism may not use every step.
Class: Human Diseases > Neurodegenerative disease

Amyotrophic lateral sclerosis (ALS) is a neurodegenerative disorder characterized by a progressive degeneration of motor neurons in the brain and spinal cord. In 90% of patients, ALS is sporadic, with no clear genetic linkage. On the other hand, the remaining 10% of cases show familial inheritance, with mutations in SOD1, TDP43(TARDBP), FUS, or C9orf72 genes being the most frequent causes. In spite of such difference, familial ALS and sporadic ALS have similarities in their pathological features. Proposed disease mechanisms contributing to motor neuron degeneration in ALS are: impaired proteostasis, aberrant RNA processing, mitochondrial disfunction and oxidative stress, microglia activation, and axonal dysfunction.

[Interactions and regulation (reference wiring, genes placed by orthology)]
* Key: -> activation, -| inhibition, => induced expression, =| repressed expression, --- binding, -+- dissociation, ..> indirect effect, -/- lost interaction, ... state change.
* APAF1 -> CASP9
* CASP9 -> CASP3
* TARDBP -| ND1 group (ND1, ND2, ND3, ND4, ND4L, ND5, ND6, NDUFV1, NDUFV2, NDUFV3, NDUFA1, NDUFA2, NDUFA3, COXFA4, COXFA4L2, NDUFA5, NDUFA6, NDUFA7, NDUFA8, NDUFA9, NDUFA10, NDUFAB1, NDUFA11, NDUFA12, NDUFA13, NDUFB1, NDUFB2, NDUFB3, NDUFB4, NDUFB5, NDUFB6, NDUFB7, NDUFB8, NDUFB9, NDUFB10, NDUFB11, NDUFS1, NDUFS2, NDUFS3, NDUFS4, NDUFS5, NDUFS6, NDUFS7, NDUFS8, NDUFC1, NDUFC2, 100668904 [NDUFA4], 104846185 [NDUFC1])
* BCL2L1 -/- 100654286 [CYC]/100657132 [CYC]
* 100654286 [CYC]/100657132 [CYC] -> CASP9
* BAX -> 100654286 [CYC]/100657132 [CYC] (indirect effect)
* BAD -> 100654286 [CYC]/100657132 [CYC] (indirect effect)
* BCL2 --- SOD1
* SOD1 -> Superoxide/Hydrogen peroxide/Peroxynitrite
* SOD1 -| BCL2; TOMM40L/TOMM40; VDAC1
* SOD1 -| SDHA group (SDHA, SDHB, SDHC, SDHD, 100655924 [SDHD]); COX3 group (COX3, COX1, COX2, COX7A2L, 100655578 [COX4], 100659426 [COX4], 100659010 [COX5B], 100663363 [COX6A], 100674944 [COX6A], 100656914 [COX6B], 100676021 [COX6B], 100673278 [COX6C], 100657307 [COX7A], 100663191 [COX7A], 100658215 [COX7B], 100666763 [COX7B], 111749980 [COX7C], 100665257 [COX8]) (indirect effect)
* Superoxide/Hydrogen peroxide/Peroxynitrite -| SLC1A2
* BCL2 -/- 100654286 [CYC]/100657132 [CYC]
* ALS2 --- RAC1
* ALS2 -/- RAB5A
* NOS2 -> Nitric oxide
* PINK1 -> PRKN
* the complex of TBK1 + TANK -> SMCR8 (phosphorylation)
* the complex of TBK1 + TANK -/- OPTN; SQSTM1
* SQSTM1 -/- MAP1LC3C/MAP1LC3B/100655546 [MAP1LC]
* OPTN -/- MAP1LC3C/MAP1LC3B/100655546 [MAP1LC]
* MTOR -| the complex of ULK1/ULK2 + ATG13 + RB1CC1 + ATG101 (phosphorylation)
* the complex of C9orf72 + WDR41 + SMCR8 -> RAB8A/RAB39B
* RAB1A -/- C9orf72
* C9orf72 -/- the complex of ULK1/ULK2 + ATG13 + RB1CC1 + ATG101
* AMBRA1 -> the complex of BECN2/BECN1 + PIK3R4 + NRBF2 + PIK3C3 + ATG14 (phosphorylation)
* the complex of BECN2/BECN1 + PIK3R4 + NRBF2 + PIK3C3 + ATG14 -> 1-Phosphatidyl-1D-myo-inositol 3-phosphate
* 1-Phosphatidyl-1D-myo-inositol 3-phosphate -> WIPI2/WIPI1
* ATG2B/ATG2A --- WIPI2/WIPI1
* SOD1 -| the complex of PSMA6 group (PSMA6, PSMA2, PSMA4, PSMA7, PSMA8, PSMA5, PSMA1, PSMA3, PSMB6, PSMB7, PSMB3, PSMB2, PSMB5, PSMB1, PSMB4) + PSMC2 group (PSMC2, PSMC1, PSMC4, PSMC6, PSMC3, PSMC5, PSMD2, PSMD1, PSMD3, PSMD9, PSMD12, PSMD11, PSMD6, PSMD7, PSMD13, PSMD4, PSMD14, PSMD8, ADRM1, SEM1) (phosphorylation)
* SOD1 -/- PPP3CA group (PPP3CA, PPP3CC, PPP3CB, PPP3R2, PPP3R1)
* SOD1 -| DERL1
* PPP3CA group -/- TARDBP
* TARDBP -| the complex of PSMA6 group + PSMC2 group (indirect effect)
* the complex of ULK1/ULK2 + ATG13 + ATG101 -> the complex of BECN2/BECN1 + PIK3R4 + NRBF2 + PIK3C3 + ATG14 (phosphorylation)
* NCBP1 --- RNA
* NXF1 group (NXF1, 100653805 [NXF], 100654088 [NXF], 100671807 [NXF], 100672101 [NXF], 100674394 [NXF], 100676100 [NXF], 100676524 [NXF], 100676665 [NXF], 100677515 [NXF]) --- RNA
* ALYREF --- RNA
* NXT1/NXT2 --- RNA
* SRSF3/SRSF7 --- RNA
* the complex of PRKN + HDAC6 -> TARDBP (ubiquitination)
* TARDBP -/- RNA
* FUS -/- RNA
* ATXN2/ATXN2L -/- RNA
* HNRNPA1 group (HNRNPA1, HNRNPA3, HNRNPA2B1, 100660090 [HNRNPA1_3]) -/- RNA
* L-Glutamate -> GRIA1 group (GRIA1, GRIA2, GRIN1, GRIN2B, GRIN2C, GRIN2D)
* SOD1 -| HSPA5 (phosphorylation)
* HSPA5 -| ATF6; ERN1; EIF2AK3 (phosphorylation)
* ERN1 -> XBP1; TRAF2
* TRAF2 -> MAP3K5; 100657555 [CASP12]/100657844 [CASP12]
* ATF6 => DDIT3
* EIF2AK3 -> EIF2S1
* EIF2S1 -> ATF4
* ATF4 => DDIT3
* CHCHD10 -/- TARDBP
* VAPB -| ATF6 (phosphorylation)
* TNF -> TNFRSF1A
* TNFRSF1A -> DAXX
* DAXX -> MAP3K5
* MAP3K5 -> MAP2K3; MAP2K6 (phosphorylation)
* MAP2K6 -> MAPK13/MAPK12/MAPK14 (phosphorylation)
* MAPK13/MAPK12/MAPK14 phosphorylates NEFL, NEFM and NEFH
* NEFH -| KIF5A group (KIF5A, KIF5C, KIF5B, KLC1, KLC2, KLC4)
* NEFM -| KIF5A group
* NEFL -| KIF5A group
* MAP2K3 -> MAPK13/MAPK12/MAPK14 (phosphorylation)
* NOS1 -> Nitric oxide
* NRG1 group (NRG1, NRG2, NRG3, NRG4) -/- ERBB4
* Copper -> SOD1
* SOD1 -> Hydrogen peroxide
* GPX2 group (GPX2, GPX6, GPX8, GPX7, GPX3, GPX1) -> H2O
* CAT -> H2O
* SOD1 -> Hydroxyl radical
* Hydroxyl radical -| NEFL; NEFM; NEFH
* SOD1 -| NEFL
* PRPH --- NEFL; NEFM; NEFH
* SOD1 -| the complex of HAP1 + DCTN1 group (DCTN1, DCTN2, DCTN3, DCTN4, DCTN5, DCTN6, ACTR1A, ACTR1B, ACTR10) + DNAH9 group (DNAH9, DNAH5, DNAH11, DNAH12, DNAH10, DNAH17, DNAH14, DNAH1, DNAH7, DNAH2, DNAH3, DNAH8, DNALI1, DNAI1, DNAI2, DNAL1, DNAL4, 111752521 [DNAH])

[Genes]
* SDHA (100141371): succinate dehydrogenase [ubiquinone] flavoprotein subunit, mitochondrial [K00234; EC 1.3.5.1]
* SDHB (100141376): succinate dehydrogenase [ubiquinone] iron-sulfur subunit, mitochondrial [K00235; EC 1.3.5.1]
* SDHC (100672637): succinate dehydrogenase cytochrome b560 subunit, mitochondrial [K00236]
* 100655924: succinate dehydrogenase (ubiquinone) membrane anchor subunit [K00237]
* SDHD (100668090): succinate dehydrogenase [ubiquinone] cytochrome b small subunit, mitochondrial [K00237]
* 100667241: ubiquinol-cytochrome c reductase iron-sulfur subunit [K00411; EC 7.1.1.8]
* CYTB (808783): cytochrome b [K00412]
* 100666414: ubiquinol-cytochrome c reductase cytochrome c1 subunit [K00413]
* 100674803: ubiquinol-cytochrome c reductase core subunit 1 [K00414]
* 100668947: ubiquinol-cytochrome c reductase core subunit 2 [K00415]
* 100676911: ubiquinol-cytochrome c reductase subunit 6 [K00416]
* 100669937: ubiquinol-cytochrome c reductase subunit 7 [K00417]
* 100662438: ubiquinol-cytochrome c reductase subunit 8 [K00418]
* 100659857: ubiquinol-cytochrome c reductase subunit 9 [K00419]
* 100666038: ubiquinol-cytochrome c reductase subunit 10 [K00420]
* GPX2 (100656291): glutathione peroxidase [K00432; EC 1.11.1.9]
* GPX6 (100665742): glutathione peroxidase [K00432; EC 1.11.1.9]
* GPX8 (100667201): glutathione peroxidase [K00432; EC 1.11.1.9]
* GPX7 (100667786): glutathione peroxidase [K00432; EC 1.11.1.9]
* GPX3 (100674572): glutathione peroxidase [K00432; EC 1.11.1.9]
* GPX1 (100677731): glutathione peroxidase [K00432; EC 1.11.1.9]
* PIK3C3 (100675552): phosphatidylinositol 3-kinase catalytic subunit type 3 [K00914; EC 2.7.1.137]
* APAF1 (100665091): apoptotic protease-activating factor 1 isoform X2 [K02084]
* ATP6 (808788): ATP synthase F0 subunit 6 [K02126]
* ATP5PB (100675936): ATP synthase F(0) complex subunit B1, mitochondrial isoform X1 [K02127]
* ATP5MC3 (100657700): ATP synthase F(0) complex subunit C3, mitochondrial [K02128]
* ATP5MC2 (100663668): ATP synthase F(0) complex subunit C2, mitochondrial isoform X2 [K02128]
* ATP5MC1 (100675957): ATP synthase F(0) complex subunit C1, mitochondrial [K02128]
* ATP5PF (100657531): ATP synthase-coupling factor 6, mitochondrial [K02131]
* ATP5F1A (100666715): ATP synthase subunit alpha, mitochondrial [K02132]
* ATP5F1B (100673733): ATP synthase subunit beta, mitochondrial [K02133; EC 7.1.2.2]
* ATP5F1D (100676000): ATP synthase subunit delta, mitochondrial [K02134]
* ATP5F1E (100669509): ATP synthase subunit epsilon, mitochondrial [K02135]
* 111748544: F-type H+-transporting ATPase subunit epsilon [K02135]
* 111749757: F-type H+-transporting ATPase subunit epsilon [K02135]
* ATP5F1C (100655730): ATP synthase subunit gamma, mitochondrial isoform X1 [K02136]
* ATP5PO (100670894): ATP synthase subunit O, mitochondrial isoform X1 [K02137]
* ATP5PD (100658039): ATP synthase subunit d, mitochondrial [K02138]
* BAD (100668387): bcl2-associated agonist of cell death [K02158]
* BAX (100673560): apoptosis regulator BAX [K02159]
* BCL2 (100675268): apoptosis regulator Bcl-2 [K02161]
* CASP3 (100672256): caspase-3 isoform X2 [K02187; EC 3.4.22.56]
* COX1 (808791): cytochrome c oxidase subunit I [K02256; EC 7.1.1.9]
* COX2 (808790): cytochrome c oxidase subunit II [K02261]
* COX3 (808787): cytochrome c oxidase subunit III [K02262]
* 100655578: cytochrome c oxidase subunit 4 [K02263]
* 100659426: cytochrome c oxidase subunit 4 [K02263]
* 100659010: cytochrome c oxidase subunit 5b [K02265]
* 100663363: cytochrome c oxidase subunit 6a [K02266]
* 100674944: cytochrome c oxidase subunit 6a [K02266]
* 100656914: cytochrome c oxidase subunit 6b [K02267]
* 100676021: cytochrome c oxidase subunit 6b [K02267]
* 100673278: cytochrome c oxidase subunit 6c [K02268]
* 100657307: cytochrome c oxidase subunit 7a [K02270]
* COX7A2L (100659078): cytochrome c oxidase subunit 7a [K02270]
* 100663191: cytochrome c oxidase subunit 7a [K02270]
* 100658215: cytochrome c oxidase subunit 7b [K02271]
* 100666763: cytochrome c oxidase subunit 7b [K02271]
* 111749980: cytochrome c oxidase subunit 7c [K02272]
* 100665257: cytochrome c oxidase subunit 8 [K02273]
* DAXX (100660813): LOW QUALITY PROTEIN: death domain-associated protein 6 [K02308]
* PSMA1 (100673778): proteasome subunit alpha type-1 [K02725; EC 3.4.25.1]
* PSMA2 (100674793): proteasome subunit alpha type-2 [K02726; EC 3.4.25.1]
* PSMA3 (100668345): proteasome subunit alpha type-3 [K02727; EC 3.4.25.1]
* PSMA4 (100675388): proteasome subunit alpha type-4 [K02728; EC 3.4.25.1]
* PSMA5 (100667388): proteasome subunit alpha type-5 [K02729; EC 3.4.25.1]
* PSMA6 (100674800): proteasome subunit alpha type-6 isoform X1 [K02730; EC 3.4.25.1]
* PSMA7 (100667263): proteasome subunit alpha type-7 [K02731; EC 3.4.25.1]
* PSMA8 (100677532): proteasome subunit alpha type-7-like isoform X2 [K02731; EC 3.4.25.1]
* PSMB1 (100675710): proteasome subunit beta type-1 [K02732; EC 3.4.25.1]
* PSMB2 (100675396): proteasome subunit beta type-2 [K02734; EC 3.4.25.1]
* PSMB3 (100657374): proteasome subunit beta type-3 [K02735; EC 3.4.25.1]
* PSMB4 (100668161): proteasome subunit beta type-4 [K02736; EC 3.4.25.1]
* PSMB5 (100667823): proteasome subunit beta type-5 [K02737; EC 3.4.25.1]
* PSMB6 (100658596): proteasome subunit beta type-6 isoform X1 [K02738; EC 3.4.25.1]
* PSMB7 (100667667): proteasome subunit beta type-7 [K02739; EC 3.4.25.1]
* PSMD2 (100675949): 26S proteasome non-ATPase regulatory subunit 2 [K03028]
* PSMD4 (100668998): 26S proteasome non-ATPase regulatory subunit 4 [K03029]
* PSMD14 (100664059): 26S proteasome non-ATPase regulatory subunit 14 isoform X1 [K03030]
* PSMD8 (100659665): 26S proteasome non-ATPase regulatory subunit 8 [K03031]
* PSMD1 (100658706): 26S proteasome non-ATPase regulatory subunit 1 [K03032]
* PSMD3 (100663713): 26S proteasome non-ATPase regulatory subunit 3 [K03033]
* PSMD12 (100666567): 26S proteasome non-ATPase regulatory subunit 12 [K03035]
* PSMD11 (100667038): LOW QUALITY PROTEIN: 26S proteasome non-ATPase regulatory subunit 11 [K03036]
* PSMD6 (100676035): 26S proteasome non-ATPase regulatory subunit 6 [K03037]
* PSMD7 (100663252): 26S proteasome non-ATPase regulatory subunit 7 [K03038]
* PSMD13 (100657505): 26S proteasome non-ATPase regulatory subunit 13 [K03039]
* PSMC2 (100670501): 26S proteasome regulatory subunit 7 [K03061]
* PSMC1 (100659329): 26S proteasome regulatory subunit 4 [K03062]
* PSMC4 (100662420): 26S proteasome regulatory subunit 6B [K03063]
* PSMC6 (100674424): 26S proteasome regulatory subunit 10B [K03064]
* PSMC3 (100664946): 26S proteasome regulatory subunit 6A isoform X1 [K03065]
* PSMC5 (100669867): 26S proteasome regulatory subunit 8 [K03066]
* TNF (100677125): tumor necrosis factor isoform X2 [K03156]
* TNFRSF1A (100672143): LOW QUALITY PROTEIN: tumor necrosis factor receptor superfamily member 1A [K03158]
* TRAF2 (100670400): TNF receptor-associated factor 2 isoform X2 [K03173; EC 2.3.2.27]
* EIF2S1 (100658479): eukaryotic translation initiation factor 2 subunit 1 isoform X1 [K03237]
* CAT (100673484): catalase [K03781; EC 1.11.1.6]
* ND1 (808794): NADH dehydrogenase subunit 1 [K03878; EC 7.1.1.2]
* ND2 (808792): NADH dehydrogenase subunit 2 [K03879; EC 7.1.1.2]
* ND3 (808786): NADH dehydrogenase subunit 3 [K03880; EC 7.1.1.2]
* ND4 (808784): NADH dehydrogenase subunit 4 [K03881; EC 7.1.1.2]
* ND4L (808785): NADH dehydrogenase subunit 4L [K03882; EC 7.1.1.2]
* ND5 (808793): NADH dehydrogenase subunit 5 [K03883; EC 7.1.1.2]
* ND6 (808795): NADH dehydrogenase subunit 6 [K03884; EC 7.1.1.2]
* NDUFS1 (100677530): NADH-ubiquinone oxidoreductase 75 kDa subunit, mitochondrial isoform X1 [K03934; EC 7.1.1.2]
* NDUFS2 (100654713): NADH dehydrogenase [ubiquinone] iron-sulfur protein 2, mitochondrial isoform X1 [K03935; EC 7.1.1.2]
* NDUFS3 (100671569): NADH dehydrogenase [ubiquinone] iron-sulfur protein 3, mitochondrial isoform X1 [K03936; EC 7.1.1.2]
* NDUFS4 (100665872): NADH dehydrogenase [ubiquinone] iron-sulfur protein 4, mitochondrial [K03937]
* NDUFS5 (100669401): NADH dehydrogenase [ubiquinone] iron-sulfur protein 5 [K03938]
* NDUFS6 (100658561): NADH dehydrogenase [ubiquinone] iron-sulfur protein 6, mitochondrial [K03939]
* NDUFS7 (100677129): NADH dehydrogenase [ubiquinone] iron-sulfur protein 7, mitochondrial [K03940; EC 7.1.1.2]
* NDUFS8 (100671885): NADH dehydrogenase [ubiquinone] iron-sulfur protein 8, mitochondrial [K03941; EC 7.1.1.2]
* NDUFV1 (100669323): NADH dehydrogenase [ubiquinone] flavoprotein 1, mitochondrial isoform X1 [K03942; EC 7.1.1.2]
* NDUFV2 (100673749): NADH dehydrogenase [ubiquinone] flavoprotein 2, mitochondrial [K03943; EC 7.1.1.2]
* NDUFV3 (100670560): NADH dehydrogenase [ubiquinone] flavoprotein 3, mitochondrial isoform X1 [K03944]
* NDUFA1 (111751867): NADH dehydrogenase [ubiquinone] 1 alpha subcomplex subunit 1 [K03945]
* NDUFA2 (100654461): NADH dehydrogenase [ubiquinone] 1 alpha subcomplex subunit 2 [K03946]
* NDUFA3 (100661324): NADH dehydrogenase [ubiquinone] 1 alpha subcomplex subunit 3 [K03947]
* 100668904: NADH dehydrogenase (ubiquinone) 1 alpha subcomplex subunit 4 [K03948]
* COXFA4 (100669927): cytochrome c oxidase subunit NDUFA4 [K03948]
* COXFA4L2 (100676572): NADH dehydrogenase [ubiquinone] 1 alpha subcomplex subunit 4-like 2 [K03948]
* NDUFA5 (100661044): NADH dehydrogenase [ubiquinone] 1 alpha subcomplex subunit 5 [K03949]
* NDUFA6 (100654354): NADH dehydrogenase [ubiquinone] 1 alpha subcomplex subunit 6 [K03950]
* NDUFA7 (100663654): NADH dehydrogenase [ubiquinone] 1 alpha subcomplex subunit 7 [K03951]
* NDUFA8 (100675084): NADH dehydrogenase [ubiquinone] 1 alpha subcomplex subunit 8 [K03952]
* NDUFA9 (100669755): NADH dehydrogenase [ubiquinone] 1 alpha subcomplex subunit 9, mitochondrial [K03953]
* NDUFA10 (111752617): LOW QUALITY PROTEIN: NADH dehydrogenase [ubiquinone] 1 alpha subcomplex subunit 10, mitochondrial [K03954]
* NDUFAB1 (100671498): acyl carrier protein, mitochondrial [K03955]
* NDUFA11 (100675610): NADH dehydrogenase [ubiquinone] 1 alpha subcomplex subunit 11 [K03956]
* NDUFB1 (100660762): NADH dehydrogenase [ubiquinone] 1 beta subcomplex subunit 1 [K03957]
* NDUFB2 (100664407): NADH dehydrogenase [ubiquinone] 1 beta subcomplex subunit 2, mitochondrial [K03958]
* NDUFB3 (100661123): NADH dehydrogenase [ubiquinone] 1 beta subcomplex subunit 3 isoform X3 [K03959]
* NDUFB4 (100674815): NADH dehydrogenase [ubiquinone] 1 beta subcomplex subunit 4 [K03960]
* NDUFB5 (100669954): NADH dehydrogenase [ubiquinone] 1 beta subcomplex subunit 5, mitochondrial [K03961]
* NDUFB6 (100661329): LOW QUALITY PROTEIN: NADH dehydrogenase [ubiquinone] 1 beta subcomplex subunit 6 [K03962]
* NDUFB7 (100675297): NADH dehydrogenase [ubiquinone] 1 beta subcomplex subunit 7 [K03963]
* NDUFB8 (100663225): NADH dehydrogenase [ubiquinone] 1 beta subcomplex subunit 8, mitochondrial [K03964]
* NDUFB9 (100659326): NADH dehydrogenase [ubiquinone] 1 beta subcomplex subunit 9 [K03965]
* NDUFB10 (100664859): NADH dehydrogenase [ubiquinone] 1 beta subcomplex subunit 10 [K03966]
* NDUFC1 (100676791): NADH dehydrogenase [ubiquinone] 1 subunit C1, mitochondrial [K03967]
* 104846185: NADH dehydrogenase (ubiquinone) 1 subunit C1 [K03967]
* NDUFC2 (100664015): NADH dehydrogenase [ubiquinone] 1 subunit C2 [K03968]
* PPP3CA (100661626): serine/threonine-protein phosphatase 2B catalytic subunit alpha isoform [K04348; EC 3.1.3.16]
* PPP3CC (100664832): serine/threonine-protein phosphatase 2B catalytic subunit gamma isoform isoform X1 [K04348; EC 3.1.3.16]
* PPP3CB (100677352): serine/threonine-protein phosphatase 2B catalytic subunit beta isoform isoform X1 [K04348; EC 3.1.3.16]
* ATF4 (100662521): cyclic AMP-dependent transcription factor ATF-4 isoform X2 [K04374]
* RAC1 (100664204): ras-related C3 botulinum toxin substrate 1 [K04392]
* CASP9 (100656597): caspase-9 isoform X3 [K04399; EC 3.4.22.62]
* MAP3K5 (100658813): mitogen-activated protein kinase kinase kinase 5 isoform X1 [K04426; EC 2.7.11.25]
* MAP2K3 (100675607): dual specificity mitogen-activated protein kinase kinase 3 isoform X1 [K04432; EC 2.7.12.2]
* MAP2K6 (100662511): dual specificity mitogen-activated protein kinase kinase 6 [K04433; EC 2.7.12.2]
* MAPK13 (100656926): mitogen-activated protein kinase 13 [K04441; EC 2.7.11.24]
* MAPK12 (100661039): mitogen-activated protein kinase 12 isoform X1 [K04441; EC 2.7.11.24]
* MAPK14 (100673331): mitogen-activated protein kinase 14 isoform X1 [K04441; EC 2.7.11.24]
* TP53 (100663725): cellular tumor antigen p53 isoform X1 [K04451]
* DDIT3 (100660941): DNA damage-inducible transcript 3 protein isoform X2 [K04452]
* UBQLN2 (100655779): LOW QUALITY PROTEIN: ubiquilin-2 [K04523]
* UBQLN4 (100661931): ubiquilin-4 [K04523]
* UBQLN1 (100662832): ubiquilin-1 isoform X1 [K04523]
* UBQLN3 (100663271): ubiquilin-3 [K04523]
* PRKN (100665442): E3 ubiquitin-protein ligase parkin isoform X1 [K04556; EC 2.3.2.31]
* SOD1 (100675187): superoxide dismutase [Cu-Zn] [K04565; EC 1.15.1.1]
* CCS (100676646): copper chaperone for superoxide dismutase [K04569]
* BCL2L1 (100655646): bcl-2-like protein 1 isoform X1 [K04570]
* NEFL (100660580): LOW QUALITY PROTEIN: neurofilament light polypeptide [K04572]
* NEFM (100670808): neurofilament medium polypeptide [K04573]
* NEFH (100663647): LOW QUALITY PROTEIN: neurofilament heavy polypeptide [K04574]
* ALS2 (100659508): alsin isoform X1 [K04575]
* HAP1 (100669585): huntingtin-associated protein 1 isoform X3 [K04647]
* DCTN1 (100656316): LOW QUALITY PROTEIN: dynactin subunit 1 [K04648]
* BID (100662196): BH3-interacting domain death agonist [K04726]
* 100657555: caspase 12 [K04741; EC 3.4.22.-]
* 100657844: caspase 12 [K04741; EC 3.4.22.-]
* ITPR3 (100659666): LOW QUALITY PROTEIN: inositol 1,4,5-trisphosphate receptor type 3 [K04960]
* ERBB4 (100656755): receptor tyrosine-protein kinase erbB-4 [K05085; EC 2.7.10.1]
* GRIA1 (100676565): glutamate receptor 1 isoform X2 [K05197]
* GRIA2 (104846717): glutamate receptor 2 [K05198]
* GRIN1 (100663779): glutamate receptor ionotropic, NMDA 1 [K05208]
* GRIN2B (100660738): LOW QUALITY PROTEIN: glutamate receptor ionotropic, NMDA 2B [K05210]
* GRIN2C (100656237): LOW QUALITY PROTEIN: glutamate receptor ionotropic, NMDA 2C [K05211]
* GRIN2D (100653538): LOW QUALITY PROTEIN: glutamate receptor ionotropic, NMDA 2D [K05212]
* TBK1 (100661026): serine/threonine-protein kinase TBK1 [K05410; EC 2.7.11.10]
* NRG1 (100668360): pro-neuregulin-1, membrane-bound isoform isoform X1 [K05455]
* NRG2 (100670957): LOW QUALITY PROTEIN: pro-neuregulin-2, membrane-bound isoform [K05456]
* NRG3 (100664296): LOW QUALITY PROTEIN: pro-neuregulin-3, membrane-bound isoform [K05457]
* NRG4 (100673971): pro-neuregulin-4, membrane-bound isoform [K05458]
* SLC1A2 (100672626): excitatory amino acid transporter 2 isoform X2 [K05613]
* PINK1 (100671477): serine/threonine-protein kinase PINK1, mitochondrial [K05688; EC 2.7.11.1]
* ACTB (100654618): actin, cytoplasmic 1 [K05692]
* ACTG1 (100670743): actin, cytoplasmic 2 [K05692]
* PFN1 (100654902): profilin-1 [K05759]
* PFN3 (100662813): profilin-3 [K05759]
* PFN2 (100673113): profilin-2 [K05759]
* PFN4 (100673676): profilin-4 isoform X2 [K05759]
* 104846137: profilin-1-like [K05759]
* VDAC1 (100663098): voltage-dependent anion-selective channel protein 1 [K05862]
* PPP3R2 (100668807): calcineurin subunit B type 2 [K06268]
* PPP3R1 (111751572): calcineurin subunit B type 1 [K06268]
* ADRM1 (100666690): proteasomal ubiquitin receptor ADRM1 [K06691]
* PSMD9 (100676740): 26S proteasome non-ATPase regulatory subunit 9 [K06693]
* MTOR (100660112): LOW QUALITY PROTEIN: serine/threonine-protein kinase mTOR [K07203; EC 2.7.11.1]
* TUBAL3 (100658489): LOW QUALITY PROTEIN: tubulin alpha chain-like 3 [K07374]
* 100660618: tubulin alpha-3 chain [K07374]
* TUBA8 (100661910): tubulin alpha-8 chain [K07374]
* 100665312: tubulin alpha-1 chain-like [K07374]
* TUBA1B (100670303): tubulin alpha-1B chain [K07374]
* 100670586: tubulin alpha-1A chain [K07374]
* 100670866: tubulin alpha-1C chain [K07374]
* 100671911: tubulin alpha-1D chain [K07374]
* 100672207: tubulin alpha-4A chain isoform X2 [K07374]
* 104846789: tubulin alpha-3 chain [K07374]
* 100653679: tubulin beta-2A chain isoform X2 [K07375]
* TUBB1 (100656057): tubulin beta-1 chain [K07375]
* TUBB6 (100666335): tubulin beta-6 chain [K07375]
* 100666773: tubulin beta chain-like [K07375]
* 100667055: tubulin beta chain-like [K07375]
* TUBB (100670393): LOW QUALITY PROTEIN: tubulin beta chain [K07375]
* 100671690: uncharacterized protein LOC100671690 [K07375]
* TUBB4B (104847353): tubulin beta-4B chain [K07375]
* PRPH (100657219): peripherin isoform X2 [K07607]
* RAB1A (100667798): ras-related protein Rab-1A isoform X2 [K07874]
* RAB5A (100676912): ras-related protein Rab-5A [K07887]
* RAB8A (100656411): ras-related protein Rab-8A [K07901]
* RAB39B (100659100): ras-related protein Rab-39B [K07925]
* ULK2 (100658155): serine/threonine-protein kinase ULK2 [K08269; EC 2.7.11.1]
* ATG13 (100676048): autophagy-related protein 13 isoform X2 [K08331]
* PIK3R4 (100665644): phosphoinositide 3-kinase regulatory subunit 4 [K08333; EC 2.7.11.1]
* BECN2 (100655829): LOW QUALITY PROTEIN: beclin-2 [K08334]
* BECN1 (100675111): beclin-1 isoform X1 [K08334]
* 100654286: cytochrome c [K08738]
* 100657132: cytochrome c [K08738]
* ERN1 (100668197): serine/threonine-protein kinase/endoribonuclease IRE1 isoform X1 [K08852; EC 2.7.11.1, 3.1.26.-]
* EIF2AK3 (100671700): LOW QUALITY PROTEIN: eukaryotic translation initiation factor 2-alpha kinase 3 [K08860; EC 2.7.11.1]
* XBP1 (100665921): LOW QUALITY PROTEIN: X-box-binding protein 1 [K09027]
* ATF6 (100674349): cyclic AMP-dependent transcription factor ATF-6 alpha [K09054]
* TPR (100667592): nucleoprotein TPR [K09291]
* HSPA5 (100664821): 78 kDa glucose-regulated protein [K09490; EC 5.6.1.10]
* KIF5A (100655323): kinesin heavy chain [K10396; EC 5.6.1.3]
* KIF5C (100658646): kinesin heavy chain isoform X1 [K10396; EC 5.6.1.3]
* KIF5B (100664545): kinesin-1 heavy chain [K10396; EC 5.6.1.3]
* KLC1 (100656290): kinesin light chain 1 isoform X15 [K10407]
* KLC2 (100656819): LOW QUALITY PROTEIN: kinesin light chain 2 [K10407]
* KLC4 (100665650): kinesin light chain 4 [K10407]
* DNAH9 (100653869): dynein heavy chain 9, axonemal [K10408]
* DNAH5 (100654494): LOW QUALITY PROTEIN: dynein heavy chain 5, axonemal [K10408]
* DNAH11 (100656099): LOW QUALITY PROTEIN: dynein heavy chain 11, axonemal [K10408]
* DNAH12 (100657144): dynein heavy chain 12, axonemal [K10408]
* DNAH10 (100661666): dynein heavy chain 10, axonemal [K10408]
* DNAH17 (100662877): LOW QUALITY PROTEIN: dynein heavy chain 17, axonemal [K10408]
* DNAH14 (100663235): dynein heavy chain 14, axonemal [K10408]
* DNAH1 (100664254): LOW QUALITY PROTEIN: dynein heavy chain 1, axonemal [K10408]
* DNAH7 (100668143): LOW QUALITY PROTEIN: dynein heavy chain 7, axonemal [K10408]
* DNAH2 (100669596): dynein heavy chain 2, axonemal [K10408]
* DNAH3 (100669985): dynein heavy chain 3, axonemal [K10408]
* DNAH8 (100674966): dynein heavy chain 8, axonemal [K10408]
* 111752521: dynein heavy chain 9, axonemal-like [K10408]
* DNAI1 (100674508): dynein intermediate chain 1, axonemal [K10409]
* DNALI1 (100654335): LOW QUALITY PROTEIN: axonemal dynein light intermediate polypeptide 1 [K10410]
* DNAL1 (100671169): dynein light chain 1, axonemal [K10411]
* DNAL4 (100663831): dynein light chain 4, axonemal [K10412]
* DCTN2 (100655036): dynactin subunit 2 isoform X2 [K10424]
* DCTN3 (100656192): dynactin subunit 3 [K10425]
* DCTN4 (100673543): dynactin subunit 4 [K10426]
* DCTN5 (100671785): dynactin subunit 5 [K10427]
* DCTN6 (100670622): dynactin subunit 6 [K10428]
* 100655546: microtubule-associated proteins 1A/1B light chain 3C-like [K10435]
* MAP1LC3C (100668916): LOW QUALITY PROTEIN: microtubule-associated proteins 1A/1B light chain 3C-like [K10435]
* MAP1LC3B (100677670): microtubule-associated proteins 1A/1B light chain 3B [K10435]
* SETX (100657620): ATP-dependent RNA/DNA helicase, senataxin [K10706; EC 5.6.2.5, 5.6.2.3]
* VAPB (100668109): vesicle-associated membrane protein-associated protein B/C isoform X1 [K10707]
* SEM1 (100673272): 26S proteasome complex subunit SEM1 [K10881]
* DNAI2 (100660222): dynein intermediate chain 2, axonemal isoform X1 [K11143]
* NDUFB11 (100659182): NADH dehydrogenase [ubiquinone] 1 beta subcomplex subunit 11, mitochondrial [K11351]
* NDUFA12 (100661505): NADH dehydrogenase [ubiquinone] 1 alpha subcomplex subunit 12 [K11352]
* NDUFA13 (100674818): NADH dehydrogenase [ubiquinone] 1 alpha subcomplex subunit 13 isoform X1 [K11353]
* HDAC6 (100677211): histone deacetylase 6 isoform X1 [K11407; EC 3.5.1.98]
* TOMM40L (100654999): mitochondrial import receptor subunit TOM40B isoform X1 [K11518]
* TOMM40 (100661038): mitochondrial import receptor subunit TOM40 homolog [K11518]
* DERL1 (100662094): Derlin-1 [K11519]
* 100662857: LOW QUALITY PROTEIN: E3 SUMO-protein ligase RanBP2 [K12172; EC 2.3.2.-]
* CHMP2B (100662105): charged multivesicular body protein 2b isoform X1 [K12192]
* TANK (100676764): TRAF family member-associated NF-kappa-B activator isoform X1 [K12650]
* 100660090: heterogeneous nuclear ribonucleoprotein A1/A3 [K12741]
* HNRNPA1 (100675907): heterogeneous nuclear ribonucleoprotein A1/A3 [K12741]
* HNRNPA3 (100676679): heterogeneous nuclear ribonucleoprotein A1/A3 [K12741]
* ALYREF (100675595): THO complex subunit 4 [K12881]
* NCBP1 (100674036): nuclear cap-binding protein subunit 1 [K12882]
* SRSF3 (100671992): serine/arginine-rich splicing factor 3 [K12892]
* SRSF7 (100656035): serine/arginine-rich splicing factor 7 [K12896]
* FUS (100664019): RNA-binding protein FUS [K13098]
* HNRNPA2B1 (100676491): heterogeneous nuclear ribonucleoproteins A2/B1 isoform X1 [K13158]
* MATR3 (100672965): matrin 3 [K13213]
* NOS1 (100673992): nitric oxide synthase, brain isoform X2 [K13240; EC 1.14.13.39]
* NOS2 (100676634): LOW QUALITY PROTEIN: nitric oxide synthase, inducible [K13241; EC 1.14.13.39]
* VCP (100655056): transitional endoplasmic reticulum ATPase isoform X1 [K13525]
* SEC13 (100655825): protein SEC13 homolog isoform X1 [K14004]
* 100653805: nuclear RNA export factor 2-like [K14284]
* 100654088: nuclear RNA export factor 3-like [K14284]
* 100671807: nuclear RNA export factor 1-like [K14284]
* 100672101: uncharacterized protein LOC100672101 [K14284]
* 100674394: nuclear RNA export factor 3-like [K14284]
* NXF1 (100675234): nuclear RNA export factor 1 [K14284]
* 100676100: nuclear RNA export factor 3-like [K14284]
* 100676524: nuclear RNA export factor 2-like [K14284]
* 100676665: LOW QUALITY PROTEIN: nuclear RNA export factor 3-like [K14284]
* 100677515: LOW QUALITY PROTEIN: nuclear RNA export factor 1-like [K14284]
* NXT1 (100661632): NTF2-related export protein 1 [K14285]
* NXT2 (100670537): NTF2-related export protein 2 isoform X1 [K14285]
* NUP50 (100658907): nuclear pore complex protein Nup50 [K14295]
* NUP153 (100658595): nuclear pore complex protein Nup153 [K14296]
* NUP98 (100675981): nuclear pore complex protein Nup98-Nup96 isoform X2 [K14297]
* RAE1 (100667253): mRNA export factor [K14298]
* SEH1L (100667470): nucleoporin SEH1 isoform X4 [K14299]
* NUP133 (100662017): nuclear pore complex protein Nup133 isoform X1 [K14300]
* NUP107 (100669163): nuclear pore complex protein Nup107 [K14301]
* NUP37 (100669725): nucleoporin Nup37 [K14302]
* NUP160 (100664376): nuclear pore complex protein Nup160 [K14303]
* NUP85 (100656991): nuclear pore complex protein Nup85 [K14304]
* NUP43 (100668024): nucleoporin Nup43 isoform X1 [K14305]
* NUP62 (100668617): nuclear pore complex protein Nup62 [K14306]
* NUP62CL (100669587): nuclear pore complex protein Nup62 [K14306]
* NUP58 (100665238): nucleoporin p58/p45 [K14307]
* NUP54 (100662398): nuclear pore complex protein Nup54 [K14308]
* NUP93 (100655570): nuclear pore complex protein Nup93 [K14309]
* NUP205 (100667347): LOW QUALITY PROTEIN: nuclear pore complex protein Nup205 [K14310]
* NUP188 (100673275): nuclear pore complex protein Nup188 [K14311]
* NUP155 (100657048): nuclear pore complex protein Nup155 [K14312]
* NUP35 (100672979): nuclear pore complex protein Nup53 [K14313]
* NUP210L (100663062): nuclear pore complex protein Nup210 [K14314]
* NUP210 (100675003): nuclear pore complex protein Nup210 [K14314]
* NDC1 (100676039): nucleoporin NDC1 [K14315]
* 100654720: nuclear pore complex protein Nup121 [K14316]
* POM121L2 (100675420): nuclear pore complex protein Nup121 [K14316]
* 111753109: nuclear pore complex protein Nup121 [K14316]
* NUP214 (100670029): nuclear pore complex protein Nup214 [K14317]
* NUP88 (100653584): nuclear pore complex protein Nup88 [K14318]
* SQSTM1 (100675905): sequestosome-1 [K14381]
* ACTR1A (100656775): alpha-centractin isoform X2 [K16575]
* ACTR1B (100659296): beta-centractin isoform X2 [K16575]
* ACTR10 (100668062): LOW QUALITY PROTEIN: actin-related protein 10 [K16576]
* ANG (100674674): angiogenin [K16631; EC 3.1.27.-]
* ANXA7 (100664252): annexin A7 [K17095]
* ANXA11 (100669182): annexin A11 [K17095]
* RB1CC1 (100676265): RB1-inducible coiled-coil protein 1 isoform X1 [K17589]
* ATG14 (100665309): beclin 1-associated autophagy-related key regulator isoform X1 [K17889]
* ATG2B (100655153): autophagy-related protein 2 homolog B isoform X3 [K17906]
* ATG2A (100666014): autophagy-related protein 2 homolog A isoform X1 [K17906]
* WIPI2 (100653866): WD repeat domain phosphoinositide-interacting protein 2 isoform X2 [K17908]
* WIPI1 (100663073): WD repeat domain phosphoinositide-interacting protein 1 isoform X2 [K17908]
* AMBRA1 (100676710): activating molecule in BECN1-regulated autophagy protein 1 isoform X1 [K17985]
* GLE1 (100677435): nucleoporin GLE1 [K18723]
* SPG11 (100656248): spatacsin [K19026]
* ATG101 (100664422): autophagy-related protein 101 [K19730]
* OPTN (100676702): optineurin isoform X1 [K19946]
* SIGMAR1 (100672509): sigma non-opioid intracellular receptor 1 [K20719]
* MCU (100662469): calcium uniporter protein, mitochondrial [K20858]
* NRBF2 (100666249): nuclear receptor-binding factor 2 isoform X1 [K21246]
* ULK1 (100677118): LOW QUALITY PROTEIN: serine/threonine-protein kinase ULK1 [K21357; EC 2.7.11.1]
* CHCHD10 (100667433): coiled-coil-helix-coiled-coil-helix domain-containing protein 10, mitochondrial [K22759]
* FIG4 (100655691): phosphatidylinositol 3,5-bisphosphate 5-phosphatase [K22913; EC 3.1.3.-]
* TARDBP (100661444): TAR DNA-binding protein 43 [K23600]
* C9orf72 (100662462): guanine nucleotide exchange C9orf72 homolog [K23609]
* WDR41 (100664165): LOW QUALITY PROTEIN: WD repeat-containing protein 41 [K23610]
* SMCR8 (100670084): guanine nucleotide exchange protein SMCR8 [K23611]
* ATXN2 (100656631): ataxin-2 [K23625]
* ATXN2L (100677304): ataxin-2 [K23625]
